# Vesicle trafficking > post-Golgi trafficking > clathrin coated vesicle (CCV) machinery > AP-3 cargo adaptor complex

Organism: Oryza sativa ssp. indica
Source: MapMan bin assignment (PLAZA 5.0)

Vesicle trafficking > post-Golgi trafficking > clathrin coated vesicle (CCV) machinery > AP-3 cargo adaptor complex > large subunit delta (AP3D) (1):
OsR498G0101105700.01

Vesicle trafficking > post-Golgi trafficking > clathrin coated vesicle (CCV) machinery > AP-3 cargo adaptor complex > large subunit beta (AP3B) (1):
- OsR498G0102779700.01

Vesicle trafficking > post-Golgi trafficking > clathrin coated vesicle (CCV) machinery > AP-3 cargo adaptor complex > medium subunit mu (AP3M) (1):
OsR498G0510740800.01

Vesicle trafficking > post-Golgi trafficking > clathrin coated vesicle (CCV) machinery > AP-3 cargo adaptor complex > small subunit sigma (AP3S) (1):
OsR498G0305498900.01

Identifier: 22.3.1.4
Parent bin: Vesicle trafficking > post-Golgi trafficking > clathrin coated vesicle (CCV) machinery
Child terms with annotated genes: Vesicle trafficking > post-Golgi trafficking > clathrin coated vesicle (CCV) machinery > AP-3 cargo adaptor complex > large subunit delta (AP3D) (1); Vesicle trafficking > post-Golgi trafficking > clathrin coated vesicle (CCV) machinery > AP-3 cargo adaptor complex > large subunit beta (AP3B) (1); Vesicle trafficking > post-Golgi trafficking > clathrin coated vesicle (CCV) machinery > AP-3 cargo adaptor complex > medium subunit mu (AP3M) (1); Vesicle trafficking > post-Golgi trafficking > clathrin coated vesicle (CCV) machinery > AP-3 cargo adaptor complex > small subunit sigma (AP3S) (1)
